Organism: Thermoanaerobacterium thermosaccharolyticum DSM 571. Proteins placed by automatic annotation (unreviewed entries).

Sub-pathway: (S)-tetrahydrodipicolinate from L-aspartate
Step 1 of 4: aspartate kinase (EC 2.7.2.4). Genes: Tthe_1398 (D9TLQ0)
  L-aspartate + ATP = 4-phospho-L-aspartate + ADP [RHEA:23776]
Step 2 of 4: aspartate-semialdehyde dehydrogenase (EC 1.2.1.11). Genes: asd (Tthe_1061, D9TNH8)
  L-aspartate 4-semialdehyde + phosphate + NADP(+) = 4-phospho-L-aspartate + NADPH + H(+) [RHEA:24284]
Step 3 of 4: 4-hydroxy-tetrahydrodipicolinate synthase (EC 4.3.3.7). Genes: dapA (Tthe_1060, D9TNH7), dapA (Tthe_0167, D9TP14)
  L-aspartate 4-semialdehyde + pyruvate = (2S,4S)-4-hydroxy-2,3,4,5-tetrahydrodipicolinate + H2O + H(+) [RHEA:34171]
Step 4 of 4: 4-hydroxy-tetrahydrodipicolinate reductase (EC 1.17.1.8). Genes: dapB (Tthe_1059, D9TNH6)
  (S)-2,3,4,5-tetrahydrodipicolinate + NAD(+) + H2O = (2S,4S)-4-hydroxy-2,3,4,5-tetrahydrodipicolinate + NADH + H(+) [RHEA:35323]
  (S)-2,3,4,5-tetrahydrodipicolinate + NADP(+) + H2O = (2S,4S)-4-hydroxy-2,3,4,5-tetrahydrodipicolinate + NADPH + H(+) [RHEA:35331]

Sub-pathway: LL-2,6-diaminopimelate from (S)-tetrahydrodipicolinate (acetylase route)
Step 1 of 3: tetrahydrodipicolinate N-acetyltransferase (EC 2.3.1.89). Genes: dapH (Tthe_1058, D9TNH5)
  (S)-2,3,4,5-tetrahydrodipicolinate + acetyl-CoA + H2O = L-2-acetamido-6-oxoheptanedioate + CoA [RHEA:13085]

Sub-pathway: DL-2,6-diaminopimelate from LL-2,6-diaminopimelate
Step 1 of 1: diaminopimelate epimerase (EC 5.1.1.7). Genes: dapF (Tthe_1534, D9TNS5)
  (2S,6S)-2,6-diaminopimelate = meso-2,6-diaminopimelate [RHEA:15393]

Sub-pathway: L-lysine from DL-2,6-diaminopimelate
Step 1 of 1: diaminopimelate decarboxylase (EC 4.1.1.20). Genes: lysA (Tthe_0610, D9TT29)
  meso-2,6-diaminopimelate + H(+) = L-lysine + CO2 [RHEA:15101]

Pathway: L-lysine biosynthesis via DAP pathway (amino-acid biosynthesis) in Thermoanaerobacterium thermosaccharolyticum DSM 571.
